Organism: Parasphingopyxis algicola JCM 31719, genome GCF_013378075.1 (Alphaproteobacteria); 5 of 13 orthologous groups of one pathway present.

- PanB, Ketopantoate hydroxymethyltransferase (COG0413; EC 2.1.2.11): HFP57_RS15325 (WP_176870596.1, 290 aa)
  (6R)-5,10-methylene-5,6,7,8-tetrahydrofolate + 3-methyl-2-oxobutanoate + H2O = 2-dehydropantoate + (6S)-5,6,7,8-tetrahydrofolate
- PanC, Pantothenate synthetase (pantoate--beta-alanine ligase, AMP-forming) (COG0414; EC 6.3.2.1): HFP57_RS09650 (WP_176869571.1, 281 aa)
  (R)-pantoate + beta-alanine + ATP = (R)-pantothenate + AMP + diphosphate + H(+)
- CoaBC, Phosphopantothenoylcysteine synthetase (COG0452; EC 4.1.1.36;EC 6.3.2.5): HFP57_RS04920 (WP_176868746.1, 403 aa)
  N-[(R)-4-phosphopantothenoyl]-L-cysteine + H(+) = (R)-4'-phosphopantetheine + CO2; (R)-4'-phosphopantothenate + L-cysteine + CTP = N-[(R)-4-phosphopantothenoyl]-L-cysteine + CMP + diphosphate + H(+)
- CoaD, Phosphopantetheine adenylyltransferase (COG0669; EC 2.7.7.3): HFP57_RS00755 (WP_176867979.1, 169 aa)
  (R)-4'-phosphopantetheine + ATP + H(+) = 3'-dephospho-CoA + diphosphate
- CoaE, Dephospho-CoA kinase (COG0237; EC 2.7.1.24): HFP57_RS11795 (WP_176869948.1, 204 aa)
  3'-dephospho-CoA + ATP = ADP + CoA + H(+)
Not found in this genome: PanE (COG1893), PanD (COG0853), GadA (COG0076), aPPS (COG1701), CoaA (COG1072), PanK (COG5146), PoK (COG1829), CAB4 (COG1019)

Pathway or system: Pantothenate/CoA biosynthesis.
